Glycerophospholipid metabolism - Corynebacterium hansenii
KEGG pathway chan00564
Organism: Corynebacterium hansenii (Prokaryotes > Bacteria > Actinomycetota > Corynebacterium)
Derived from the reference map by orthology, which does not show that the pathway is active here.
Class: Metabolism > Lipid metabolism

Reactions:
  Phosphatidate => CDP-diacylglycerol. CTP + Phosphatidate <=> Diphosphate + CDP-diacylglycerol (R01799, EC 2.7.7.41). Catalysed by phosphatidate cytidylyltransferase: cdsA (CHAN_05620).
  1,2-Diacyl-sn-glycerol => Phosphatidate. ATP + 1,2-Diacyl-sn-glycerol <=> ADP + Phosphatidate (R02240, EC 2.7.1.107). Catalysed by diacylglycerol kinase (ATP): dagK2 (CHAN_03995), dagK3 (CHAN_09745).
  sn-Glycero-3-phosphocholine => sn-Glycerol 3-phosphate + Choline. sn-Glycero-3-phosphocholine + H2O <=> Choline + sn-Glycerol 3-phosphate (R01030, EC 3.1.4.46). Catalysed by glycerophosphoryl diester phosphodiesterase: glpQ1 (CHAN_13335).
  sn-Glycerol 3-phosphate <=> Glycerone phosphate. sn-Glycerol 3-phosphate + NAD+ <=> Glycerone phosphate + NADH + H+ (R00842, EC 1.1.1.94). Catalysed by glycerol-3-phosphate dehydrogenase (NAD(P)+): gpsA (CHAN_05325).
  1-Acyl-sn-glycerol 3-phosphate => Phosphatidate. Phosphatidate + CoA <=> 1-Acyl-sn-glycerol 3-phosphate + Acyl-CoA (R02241, EC 2.3.1.51). Catalysed by 1-acyl-sn-glycerol-3-phosphate acyltransferase: plsC1 (CHAN_08485).
  sn-Glycerol 3-phosphate <=> Glycerone phosphate. sn-Glycerol 3-phosphate + NADP+ <=> Glycerone phosphate + NADPH + H+ (R00844, EC 1.1.1.94). Catalysed by glycerol-3-phosphate dehydrogenase (NAD(P)+): gpsA.
  sn-Glycerol 3-phosphate <=> Glycerone phosphate. sn-Glycerol 3-phosphate + FAD <=> Glycerone phosphate + FADH2 (R00848, EC 1.1.5.3). Catalysed by glycerol-3-phosphate dehydrogenase: glpD (CHAN_04005).
  sn-Glycero-3-phosphoethanolamine => Ethanolamine + sn-Glycerol 3-phosphate. sn-Glycero-3-phosphoethanolamine + H2O <=> Ethanolamine + sn-Glycerol 3-phosphate (R01470, EC 3.1.4.46). Catalysed by glycerophosphoryl diester phosphodiesterase: glpQ1.
  CDP-diacylglycerol => Phosphatidylglycerophosphate. CDP-diacylglycerol + sn-Glycerol 3-phosphate <=> CMP + Phosphatidylglycerophosphate (R01801, EC 2.7.8.5). Catalysed by CDP-diacylglycerol---glycerol-3-phosphate 3-phosphatidyltransferase: pgsA1 (CHAN_05870).
  Phosphatidylglycerol => Cardiolipin. 2 Phosphatidylglycerol <=> Cardiolipin + Glycerol (R07390, EC 2.7.8.-). Catalysed by cardiolipin synthase A/B: cls (CHAN_07000).
